Aminoacyl-tRNA biosynthesis - Plasmodium falciparum 3D7
KEGG pathway pfa00970
Organism: Plasmodium falciparum 3D7 (Eukaryotes > Protists > Alveolates > Apicomplexans)
Derived from the reference map by orthology, which does not show that the pathway is active here.
Class: Genetic Information Processing > Translation

Reactions:
* L-Tyrosine => L-Tyrosyl-tRNA(Tyr). ATP + L-Tyrosine + tRNA(Tyr) <=> AMP + Diphosphate + L-Tyrosyl-tRNA(Tyr) (R02918, EC 6.1.1.1). Catalysed by tyrosyl-tRNA synthetase: PF3D7_1117500, PF3D7_0807900.
* L-Alanine => L-Alanyl-tRNA. ATP + L-Alanine + tRNA(Ala) <=> AMP + Diphosphate + L-Alanyl-tRNA (R03038, EC 6.1.1.7). Catalysed by alanyl-tRNA synthetase: PF3D7_1367700.
* L-Arginine => L-Arginyl-tRNA(Arg). ATP + L-Arginine + tRNA(Arg) <=> AMP + Diphosphate + L-Arginyl-tRNA(Arg) (R03646, EC 6.1.1.19). Catalysed by arginyl-tRNA synthetase: PF3D7_1218600.
* L-Asparagine => L-Asparaginyl-tRNA(Asn). ATP + L-Asparagine + tRNA(Asn) <=> AMP + Diphosphate + L-Asparaginyl-tRNA(Asn) (R03648, EC 6.1.1.22). Catalysed by asparaginyl-tRNA synthetase: PF3D7_0211800, PF3D7_0509600.
* L-Cysteine => L-Cysteinyl-tRNA(Cys). ATP + L-Cysteine + tRNA(Cys) <=> AMP + Diphosphate + L-Cysteinyl-tRNA(Cys) (R03650, EC 6.1.1.16). Catalysed by cysteinyl-tRNA synthetase: PF3D7_1015200.1.
* L-Glutamine => Glutaminyl-tRNA. ATP + L-Glutamine + tRNA(Gln) <=> AMP + Diphosphate + Glutaminyl-tRNA (R03652, EC 6.1.1.18). Catalysed by glutaminyl-tRNA synthetase: PF3D7_1331700.
* Glycine => Glycyl-tRNA(Gly). ATP + Glycine + tRNA(Gly) <=> AMP + Diphosphate + Glycyl-tRNA(Gly) (R03654, EC 6.1.1.14). Catalysed by glycyl-tRNA synthetase: PF3D7_1420400.
* L-Histidine => L-Histidyl-tRNA(His). ATP + L-Histidine + tRNA(His) <=> AMP + Diphosphate + L-Histidyl-tRNA(His) (R03655, EC 6.1.1.21). Catalysed by histidyl-tRNA synthetase: PF3D7_1445100, PF3D7_0934000.
* L-Isoleucine => L-Isoleucyl-tRNA(Ile). ATP + L-Isoleucine + tRNA(Ile) <=> AMP + Diphosphate + L-Isoleucyl-tRNA(Ile) (R03656, EC 6.1.1.5). Catalysed by isoleucyl-tRNA synthetase: PF3D7_1332900.
* L-Leucine => L-Leucyl-tRNA. ATP + L-Leucine + tRNA(Leu) <=> AMP + Diphosphate + L-Leucyl-tRNA (R03657, EC 6.1.1.4). Catalysed by leucyl-tRNA synthetase: PF3D7_0828200, PF3D7_0622800.
* L-Lysine => L-Lysyl-tRNA. ATP + L-Lysine + tRNA(Lys) <=> AMP + Diphosphate + L-Lysyl-tRNA (R03658, EC 6.1.1.6). Catalysed by lysyl-tRNA synthetase, class II: PF3D7_1350100, PF3D7_1416800.
* L-Methionine => L-Methionyl-tRNA. ATP + L-Methionine + tRNA(Met) <=> AMP + Diphosphate + L-Methionyl-tRNA (R03659, EC 6.1.1.10). Catalysed by methionyl-tRNA synthetase: PF3D7_1005000, PF3D7_1034900.
* L-Methionyl-tRNA + 10-Formyltetrahydrofolate <=> Tetrahydrofolate + N-Formylmethionyl-tRNA (R03940, EC 2.1.2.9). Catalysed by methionyl-tRNA formyltransferase: PF3D7_1313200.
* L-Phenylalanine => L-Phenylalanyl-tRNA(Phe). ATP + L-Phenylalanine + tRNA(Phe) <=> AMP + Diphosphate + L-Phenylalanyl-tRNA(Phe) (R03660, EC 6.1.1.20). Catalysed by phenylalanyl-tRNA synthetase alpha chain: PF3D7_0109800, PF3D7_1232000, PF3D7_0603700; phenylalanyl-tRNA synthetase beta chain: PF3D7_1104000.
* L-Proline => L-Prolyl-tRNA(Pro). ATP + L-Proline + tRNA(Pro) <=> AMP + Diphosphate + L-Prolyl-tRNA(Pro) (R03661, EC 6.1.1.15). Catalysed by prolyl-tRNA synthetase: PF3D7_0925300, PF3D7_1213800.
* L-Serine => L-Seryl-tRNA(Ser). ATP + L-Serine + tRNA(Ser) <=> AMP + Diphosphate + L-Seryl-tRNA(Ser) (R03662, EC 6.1.1.11). Catalysed by seryl-tRNA synthetase: PF3D7_1216000, PF3D7_0717700.
* L-Threonine => L-Threonyl-tRNA(Thr). ATP + L-Threonine + tRNA(Thr) <=> AMP + Diphosphate + L-Threonyl-tRNA(Thr) (R03663, EC 6.1.1.3). Catalysed by threonyl-tRNA synthetase: PF3D7_1126000.
* L-Tryptophan => L-Tryptophanyl-tRNA(Trp). ATP + L-Tryptophan + tRNA(Trp) <=> AMP + Diphosphate + L-Tryptophanyl-tRNA(Trp) (R03664, EC 6.1.1.2). Catalysed by tryptophanyl-tRNA synthetase: PF3D7_1336900, PF3D7_1251700.
* L-Valine => L-Valyl-tRNA(Val). ATP + L-Valine + tRNA(Val) <=> AMP + Diphosphate + L-Valyl-tRNA(Val) (R03665, EC 6.1.1.9). Catalysed by valyl-tRNA synthetase: PF3D7_1461900, PF3D7_0311200.
* L-Aspartate => L-Aspartyl-tRNA(Asp). tRNA(Asp) + L-Aspartate + ATP <=> L-Aspartyl-tRNA(Asp) + Diphosphate + AMP (R05577, EC 6.1.1.12). Catalysed by aspartyl-tRNA synthetase: PF3D7_0514300; aspartyl-tRNA synthetase: PF3D7_0102900.
* L-Glutamate => L-Glutamyl-tRNA(Glu). tRNA(Glu) + L-Glutamate + ATP <=> L-Glutamyl-tRNA(Glu) + Diphosphate + AMP (R05578, EC 6.1.1.17). Catalysed by glutamyl-tRNA synthetase: PF3D7_1357200, PF3D7_1349200.
* L-Serine => L-Seryl-tRNA(Sec). ATP + L-Serine + tRNA(Sec) <=> AMP + Diphosphate + L-Seryl-tRNA(Sec) (R08218, EC 6.1.1.11). Catalysed by seryl-tRNA synthetase: PF3D7_1216000, PF3D7_0717700.
* O-Phosphoseryl-tRNA(Sec) => L-Selenocysteinyl-tRNA(Sec). O-Phosphoseryl-tRNA(Sec) + Selenophosphoric acid + H2O <=> L-Selenocysteinyl-tRNA(Sec) + 2 Orthophosphate (R08224, EC 2.9.1.2). Catalysed by O-phospho-L-seryl-tRNASec:L-selenocysteinyl-tRNA synthase: PF3D7_1205100.

Other genes on the map:
* PF3D7_0702700: tRNA-Ala [K14218]
* C2H85_pgt25: tRNA-Ala [K14218]
* C2H85_pgt27: tRNA-Ala [K14218]
* PF3D7_0620800: tRNA-Ala [K14218]
* C2H85_pgt22: tRNA-Arg [K14219]
* C2H85_pgt30: tRNA-Arg [K14219]
* PF3D7_1341000: tRNA-Arg [K14219]
* C2H85_pgt20: tRNA-Arg [K14219]
* C2H85_pgt32: tRNA-Arg [K14219]
* PF3D7_1369800: tRNA-Arg [K14219]
* PF3D7_0529600: tRNA-Arg [K14219]
* C2H85_pgt24: tRNA-Asn [K14220]
* C2H85_pgt28: tRNA-Asn [K14220]
* PF3D7_0403000: tRNA-Asn [K14220]
* C2H85_pgt08: tRNA-Asp [K14221]
* PF3D7_0714700: tRNA-Asn [K14221]
* PF3D7_1370100: tRNA-Cys [K14222]
* C2H85_pgt13: tRNA-Gln [K14223]
* PF3D7_1252000: tRNA-Gln [K14223]
* C2H85_pgt10: tRNA-Glu [K14224]
* PF3D7_0527700: tRNA-Glu [K14224]
* PF3D7_1370200: tRNA-Gly [K14225]
* PF3D7_1103200: tRNA-Gly [K14225]
* C2H85_pgt01: tRNA-His [K14226]
* C2H85_pgt26: tRNA-Ile [K14227]
* PF3D7_0312700: tRNA-Ile [K14227]
* PF3D7_0410200: tRNA-Ile [K14227]
* PF3D7_0527800: tRNA-Leu [K14228]
* C2H85_pgt23: tRNA-Leu [K14228]
* C2H85_pgt29: tRNA-Leu [K14228]
* PF3D7_0510600: tRNA-Leu [K14228]
* PF3D7_0714800: tRNA-Leu [K14228]
* C2H85_pgt09: tRNA-Lys [K14229]
* PF3D7_0707100: tRNA-Lys [K14229]
* PF3D7_0707000: tRNA-Lys [K14229]
* C2H85_pgt05: tRNA-Met [K14230]
* C2H85_pgt19: tRNA-Met [K14230]
* C2H85_pgt33: tRNA-Met [K14230]
* PF3D7_1339100: tRNA-Met [K14230]
* PF3D7_1438300: tRNA-Met [K14230]
* C2H85_pgt12: tRNA-Phe [K14231]
* PF3D7_0514400: tRNA-Phe [K14231]
* PF3D7_1418400: tRNA-Pro [K14232]
* PF3D7_1216800: tRNA-Pro [K14232]
* C2H85_pgt11: tRNA-Pro [K14232]
* PF3D7_1339200: tRNA-Pro [K14232]
* PF3D7_0410100: tRNA-Ser [K14233]
* C2H85_pgt17: tRNA-Ser [K14233]
* C2H85_pgt07: tRNA-Ser [K14233]
* PF3D7_0714900: tRNA-Ser [K14233]
* PF3D7_0706800: tRNA-Thr [K14234]
* C2H85_pgt18: tRNA-Thr [K14234]
* C2H85_pgt34: tRNA-Thr [K14234]
* PF3D7_1355400: tRNA-Thr [K14234]
* C2H85_pgt15: tRNA-Trp [K14235]
* PF3D7_1369900: tRNA-Trp [K14235]
* C2H85_pgt06: tRNA-Tyr [K14236]
* PF3D7_0730600: tRNA-Val [K14237]
* PF3D7_0312600: tRNA-Val [K14237]
* C2H85_pgt21: tRNA-Val [K14237]
* PF3D7_1251900: tRNA-Val [K14237]
* PF3D7_1438200: tRNA-Sec [K14238]

Compounds on the reference map, across all species:
L-Glutamate; Glycine; L-Alanine; L-Lysine; L-Aspartate; L-Arginine; L-Glutamine; L-Serine; L-Methionine; L-Tryptophan; L-Phenylalanine; L-Tyrosine; L-Cysteine; Tetrahydrofolate; L-Leucine; L-Histidine; L-Proline; L-Asparagine; L-Valine; L-Threonine; 10-Formyltetrahydrofolate; L-Isoleucine; L-Alanyl-tRNA; O-Phospho-L-serine; L-Lysyl-tRNA; L-Leucyl-tRNA; L-Arginyl-tRNA(Arg); Glutaminyl-tRNA; Glycyl-tRNA(Gly); L-Methionyl-tRNA; L-Seryl-tRNA(Ser); L-Valyl-tRNA(Val); L-Prolyl-tRNA(Pro); L-Tyrosyl-tRNA(Tyr); L-Aspartyl-tRNA(Asp); L-Glutamyl-tRNA(Glu); L-Histidyl-tRNA(His); L-Threonyl-tRNA(Thr); L-Cysteinyl-tRNA(Cys); L-Isoleucyl-tRNA(Ile); N-Formylmethionyl-tRNA; L-Asparaginyl-tRNA(Asn); L-Phenylalanyl-tRNA(Phe); L-Tryptophanyl-tRNA(Trp); L-Glutamyl-tRNA(Gln); L-Aspartyl-tRNA(Asn); L-Seryl-tRNA(Sec); L-Selenocysteinyl-tRNA(Sec); L-Pyrrolysine; O-Phosphoseryl-tRNA(Sec); O-Phosphoseryl-tRNA(Cys); L-Pyrrolysyl-tRNA(Pyl)

Related pathways:
* Alanine, aspartate and glutamate metabolism; Glycine, serine and threonine metabolism; Cysteine and methionine metabolism; Arginine and proline metabolism; Tryptophan metabolism; Phenylalanine, tyrosine and tryptophan biosynthesis

References:
* Sheppard K et al. From one amino acid to another: tRNA-dependent amino acid biosynthesis. Nucleic Acids Res 36:1813-25 (2008) doi:10.1093/nar/gkn015
* Polycarpo C et al. An aminoacyl-tRNA synthetase that specifically activates pyrrolysine. Proc Natl Acad Sci U S A 101:12450-4 (2004) doi:10.1073/pnas.0405362101
